Tetracycline biosynthesis - Streptomyces violascens
KEGG pathway svio00253
Organism: Streptomyces violascens (Prokaryotes > Bacteria > Actinomycetota > Streptomyces)
Genes are placed on KEGG's reference pathway by orthology. The organism may not use every step.
Class: Metabolism > Metabolism of terpenoids and polyketides

Tetracyclines are aromatic polyketide antibiotics produced by Streptomyces species via type II polyketide synthases (PKSs). Tetracyclines contain a linear tetracyclic skeleton, which is formed from a malonamate starter unit and malonyl-CoA extender units through a common polyketide pathway. This diagram shows biosynthesis of naturally occurring tetracyclines (tetracycline, oxytetracycline and chlortetracycline) via a common intermediate anhydrotetracycline.

Reactions:
4-Hydroxy-6-methylpretetramide => 4-Keto-anhydrotetracycline. 4-Hydroxy-6-methylpretetramide + NADPH + Oxygen + H+ <=> 4-Keto-anhydrotetracycline + NADP+ + H2O (R05462, EC 1.14.13.233). Catalysed by 6-methylpretetramide 4-monooxygenase / 4-hydroxy-6-methylpretetramide 12a-monooxygenase: HWN34_29125.
6-Methylpretetramide => 4-Keto-anhydrotetracycline. 6-Methylpretetramide + 2 NADPH + 2 H+ + 2 Oxygen <=> 4-Keto-anhydrotetracycline + 2 NADP+ + 2 H2O (R09190, EC 1.14.13.232, 1.14.13.233). Catalysed by 6-methylpretetramide 4-monooxygenase / 4-hydroxy-6-methylpretetramide 12a-monooxygenase: HWN34_29125.

Compounds on the reference map, across all species:
Malonyl-CoA; Malonyl-[acyl-carrier protein]; Anhydrotetracycline; 5a,11a-Dehydrotetracycline; Tetracycline; Chlortetracycline; Oxytetracycline; 4-Keto-anhydrotetracycline; 4-Hydroxy-6-methylpretetramide; 6-Methylpretetramide; 4-Amino-anhydrotetracycline; 18-Carbamoyl-3,5,7,9,11,13,15,17-octaoxooctadecanoyl-[acp]; C-9 Reduced nonaketamide; Nonaketamide monocyclic intermediate; Nonaketamide tricyclic intermediate; Pretetramid; 5a,11a-Dehydrooxytetracycline; 11a-Hydroxytetracycline; Malonamoyl-[acyl-carrier protein]; 11a-Hydroxyoxytetracycline; 11a-Hydroxy-7-chlortetracycline
